A KEGG organism pathway
Organism: Arthrobacter koreensis (Prokaryotes > Bacteria > Actinomycetota > Arthrobacter)
The steps and any description are KEGG's general ones. This genome's genes are matched to them by orthology.
Only part of this genome's gene assignments is listed here.

Genes:
dnaK (N9A08_13990): molecular chaperone DnaK [K04043]
groL (N9A08_02930): chaperonin GroEL [K04077; EC 5.6.1.7]
groL (N9A08_11955): chaperonin GroEL [K04077; EC 5.6.1.7]

Name of this pathway: Integrated stress response (ISR) signaling pathway - Arthrobacter koreensis
KEGG pathway ako04156
Class: Cellular Processes > Cell growth and death
